Gluconeogenesis in Schwartzia succinivorans DSM 10502

Class: Carbohydrate biosynthesis. Proteins placed by automatic annotation (unreviewed entries).

Member: fructose-bisphosphatase (EC 3.1.3.11). Genes: fbp (SAMN02745190_00010, A0A1M4S7P2)
  beta-D-fructose 1,6-bisphosphate + H2O = beta-D-fructose 6-phosphate + phosphate [RHEA:11064]
Member: glucose-6-phosphate isomerase (EC 5.3.1.9). Genes: pgi (SAMN02745190_00055, A0A1M4SA87)
  alpha-D-glucose 6-phosphate = beta-D-fructose 6-phosphate [RHEA:11816]
Member: triose-phosphate isomerase (EC 5.3.1.1). Genes: tpiA (SAMN02745190_00216, A0A1M4SQN1)
  D-glyceraldehyde 3-phosphate = dihydroxyacetone phosphate [RHEA:18585]
Member: phosphoenolpyruvate carboxykinase (ATP) (EC 4.1.1.49). Genes: pckA (SAMN02745190_00938, A0A1M4VAA5)
  oxaloacetate + ATP = phosphoenolpyruvate + ADP + CO2 [RHEA:18617]
Member: L-serine ammonia-lyase (EC 4.3.1.17). Genes: SAMN02745190_02078 (A0A1M4ZR57)
  L-serine = pyruvate + NH4(+) [RHEA:19169]
